NADH dehydrogenase in Sinirhodobacter HNIBRBA609

Genome GCF_027594485.1 (Alphaproteobacteria); 15 of 15 orthologous groups present.

- NuoB, NADH:ubiquinone oxidoreductase 20 kD subunit (chain B) or related Fe-S oxidoreductase (COG0377; EC 7.1.1.2): O5O51_RS09290 (WP_218629653.1, 177 aa)
  a ubiquinone + NADH + 5 H(+)(in) = a ubiquinol + NAD(+) + 4 H(+)(out)
- NuoD, NADH:ubiquinone oxidoreductase 49 kD subunit (chain D) (COG0649; EC 7.1.1.2): O5O51_RS09280 (WP_233675981.1, 413 aa)
  a ubiquinone + NADH + 5 H(+)(in) = a ubiquinol + NAD(+) + 4 H(+)(out)
- NuoK, NADH:ubiquinone oxidoreductase subunit 11 or 4L (chain K) (COG0713; EC 7.1.1.2): O5O51_RS09230 (WP_218629665.1, 101 aa)
  a ubiquinone + NADH + 5 H(+)(in) = a ubiquinol + NAD(+) + 4 H(+)(out)
- NuoA, NADH:ubiquinone oxidoreductase subunit 3 (chain A) (COG0838; EC 7.1.1.2): O5O51_RS09295 (WP_218629652.1, 121 aa)
  a ubiquinone + NADH + 5 H(+)(in) = a ubiquinol + NAD(+) + 4 H(+)(out)
- NuoJ, NADH:ubiquinone oxidoreductase subunit 6 (chain J) (COG0839; EC 7.1.1.2): O5O51_RS09235 (WP_218629664.1, 202 aa)
  a ubiquinone + NADH + 5 H(+)(in) = a ubiquinol + NAD(+) + 4 H(+)(out)
- NuoC, NADH:ubiquinone oxidoreductase 27 kD subunit (chain C) (COG0852; EC 7.1.1.2): O5O51_RS09285 (WP_218629654.1, 199 aa)
  a ubiquinone + NADH + 5 H(+)(in) = a ubiquinol + NAD(+) + 4 H(+)(out)
- NuoH, NADH:ubiquinone oxidoreductase subunit 1 (chain H) (COG1005; EC 7.1.1.2): O5O51_RS09250 (WP_218629661.1, 345 aa)
  a ubiquinone + NADH + 5 H(+)(in) = a ubiquinol + NAD(+) + 4 H(+)(out)
- NuoN, NADH:ubiquinone oxidoreductase subunit 2 (chain N) (COG1007; EC 7.1.1.2): O5O51_RS09215 (WP_301653591.1, 479 aa)
  a ubiquinone + NADH + 5 H(+)(in) = a ubiquinol + NAD(+) + 4 H(+)(out)
- NuoM, NADH:ubiquinone oxidoreductase subunit 4 (chain M) (COG1008; EC 7.1.1.2): O5O51_RS09220 (WP_218629667.1, 511 aa)
  a ubiquinone + NADH + 5 H(+)(in) = a ubiquinol + NAD(+) + 4 H(+)(out)
- NuoL, Membrane H+-translocase/NADH:ubiquinone oxidoreductase subunit 5 (chain L)/Multisubunit Na+/H+ antiporter, MnhA subunit (COG1009; EC 7.1.1.2): O5O51_RS01330 (WP_218629898.1, 975 aa), O5O51_RS09225 (WP_218629666.1, 718 aa)
  a ubiquinone + NADH + 5 H(+)(in) = a ubiquinol + NAD(+) + 4 H(+)(out)
- NuoG, NADH dehydrogenase/NADH:ubiquinone oxidoreductase 75 kD subunit (chain G) (COG1034; EC 7.1.1.2): O5O51_RS09255 (WP_301653592.1, 671 aa)
  a ubiquinone + NADH + 5 H(+)(in) = a ubiquinol + NAD(+) + 4 H(+)(out)
- NuoI, Formate hydrogenlyase subunit 6/NADH:ubiquinone oxidoreductase 23 kD subunit (chain I) (COG1143; EC 7.1.1.2): O5O51_RS05655 (WP_218629389.1, 166 aa), O5O51_RS09245 (WP_218629662.1, 163 aa), O5O51_RS10250 (WP_301653723.1, 329 aa), O5O51_RS13920 (WP_218628950.1, 255 aa)
  a ubiquinone + NADH + 5 H(+)(in) = a ubiquinol + NAD(+) + 4 H(+)(out)
- NuoF, NADH:ubiquinone oxidoreductase, NADH-binding 51 kD subunit (chain F) (COG1894; EC 7.1.1.2): O5O51_RS01445 (WP_301654442.1, 508 aa), O5O51_RS09265 (WP_233675978.1, 431 aa)
  a ubiquinone + NADH + 5 H(+)(in) = a ubiquinol + NAD(+) + 4 H(+)(out)
- NuoE, NADH:ubiquinone oxidoreductase 24 kD subunit (chain E) (COG1905; EC 7.1.1.2): O5O51_RS01450 (WP_263848331.1, 150 aa), O5O51_RS09275 (WP_301653595.1, 381 aa)
  a ubiquinone + NADH + 5 H(+)(in) = a ubiquinol + NAD(+) + 4 H(+)(out)
- NDUFA12, NADH:ubiquinone oxidoreductase NDUFA12 subunit (Leigh syndrome) (COG3761): O5O51_RS03915 (WP_218631004.1, 124 aa)
